Pathway: Glycerophospholipid metabolism - Bacillus velezensis YAU B9601-Y2
KEGG pathway bya00564
Organism: Bacillus velezensis YAU B9601-Y2 (Prokaryotes > Bacteria > Bacilli > Bacillus)
The steps and any description are KEGG's general ones. This genome's genes are matched to them by orthology.
Class: Metabolism > Lipid metabolism

[Phosphatidylethanolamine (PE) biosynthesis, PA => PS => PE (module M00093, complete in this genome)]
1) Phosphatidate => CDP-diacylglycerol. CTP + Phosphatidate <=> Diphosphate + CDP-diacylglycerol (R01799, EC 2.7.7.41). Catalysed by phosphatidate cytidylyltransferase: cdsA (BANAU_1608).
2) CDP-diacylglycerol => Phosphatidylserine. CDP-diacylglycerol + L-Serine <=> CMP + Phosphatidylserine (R01800, EC 2.7.8.8). Catalysed by CDP-diacylglycerol---serine O-phosphatidyltransferase: pssA (BANAU_0216).
3) Phosphatidylserine => Phosphatidylethanolamine. Phosphatidylserine <=> Phosphatidylethanolamine + CO2 (R02055, EC 4.1.1.65). Catalysed by phosphatidylserine decarboxylase: psd (BANAU_0218).

[Further reactions]
- 1,2-Diacyl-sn-glycerol => Phosphatidate. ATP + 1,2-Diacyl-sn-glycerol <=> ADP + Phosphatidate (R02240, EC 2.7.1.107). Catalysed by diacylglycerol kinase (ATP): yerQ (BANAU_0628).
- sn-Glycero-3-phosphocholine => sn-Glycerol 3-phosphate + Choline. sn-Glycero-3-phosphocholine + H2O <=> Choline + sn-Glycerol 3-phosphate (R01030, EC 3.1.4.46). Catalysed by glycerophosphoryl diester phosphodiesterase: glpQ1 (BANAU_0206), yqiK (BANAU_2398), glpQ3 (BANAU_2961), yhdW (BANAU_0890).
- sn-Glycerol 3-phosphate <=> Glycerone phosphate. sn-Glycerol 3-phosphate + NAD+ <=> Glycerone phosphate + NADH + H+ (R00842, EC 1.1.1.94). Catalysed by glycerol-3-phosphate dehydrogenase (NAD(P)+): gpsA (BANAU_2250).
- 1-Acyl-sn-glycerol 3-phosphate => Phosphatidate. Phosphatidate + CoA <=> 1-Acyl-sn-glycerol 3-phosphate + Acyl-CoA (R02241, EC 2.3.1.51). Catalysed by 1-acyl-sn-glycerol-3-phosphate acyltransferase: ypkP (BANAU_2101), yhdO (BANAU_0882).
- Glycerone phosphate => sn-Glycerol 1-phosphate. sn-Glycerol 1-phosphate + NAD+ <=> Glycerone phosphate + NADH + H+ (R05679, EC 1.1.1.261). Catalysed by glycerol-1-phosphate dehydrogenase [NAD(P)+]: araM (BANAU_2797).
- sn-Glycerol 1-phosphate => Heptaprenylglyceryl phosphate. sn-Glycerol 1-phosphate + all-trans-Heptaprenyl diphosphate <=> Heptaprenylglyceryl phosphate + Diphosphate (R12699, EC 2.5.1.-). Catalysed by heptaprenylglyceryl phosphate synthase: pcrB (BANAU_0616).
- Heptaprenylglycerol => Diacetylheptaprenylglycerol. Heptaprenylglycerol + 2 Acetyl-CoA <=> Diacetylheptaprenylglycerol + 2 CoA (R12701, EC 2.3.1.-). Catalysed by heptaprenylglycerol acetyltransferase: yvoF (BANAU_3398).
- Glycerone phosphate => sn-Glycerol 1-phosphate. sn-Glycerol 1-phosphate + NADP+ <=> Glycerone phosphate + NADPH + H+ (R05680, EC 1.1.1.261). Catalysed by glycerol-1-phosphate dehydrogenase [NAD(P)+]: araM.
- sn-Glycerol 3-phosphate <=> Glycerone phosphate. sn-Glycerol 3-phosphate + NADP+ <=> Glycerone phosphate + NADPH + H+ (R00844, EC 1.1.1.94). Catalysed by glycerol-3-phosphate dehydrogenase (NAD(P)+): gpsA.
- sn-Glycerol 3-phosphate <=> Glycerone phosphate. sn-Glycerol 3-phosphate + FAD <=> Glycerone phosphate + FADH2 (R00848, EC 1.1.5.3). Catalysed by glycerol-3-phosphate dehydrogenase: glpD (BANAU_0861).
- sn-Glycerol 3-phosphate => CDP-glycerol. CTP + sn-Glycerol 3-phosphate <=> Diphosphate + CDP-glycerol (R00856, EC 2.7.7.39). Catalysed by glycerol-3-phosphate cytidylyltransferase: tagD (BANAU_3476).
- sn-Glycerol 3-phosphate => 1-Acyl-sn-glycerol 3-phosphate. Acyl phosphate + sn-Glycerol 3-phosphate <=> 1-Acyl-sn-glycerol 3-phosphate + Orthophosphate (R12241, EC 2.3.1.275). Catalysed by acyl phosphate:glycerol-3-phosphate acyltransferase: yneS (BANAU_1914).
- sn-Glycero-3-phosphoethanolamine => Ethanolamine + sn-Glycerol 3-phosphate. sn-Glycero-3-phosphoethanolamine + H2O <=> Ethanolamine + sn-Glycerol 3-phosphate (R01470, EC 3.1.4.46). Catalysed by glycerophosphoryl diester phosphodiesterase: glpQ1, yqiK, glpQ3, yhdW.
- CDP-diacylglycerol => Phosphatidylglycerophosphate. CDP-diacylglycerol + sn-Glycerol 3-phosphate <=> CMP + Phosphatidylglycerophosphate (R01801, EC 2.7.8.5). Catalysed by CDP-diacylglycerol---glycerol-3-phosphate 3-phosphatidyltransferase: pgsA (BANAU_1647).
- Phosphatidylglycerol => Cardiolipin. 2 Phosphatidylglycerol <=> Cardiolipin + Glycerol (R07390, EC 2.7.8.-). Catalysed by cardiolipin synthase A/B: ywiE (BANAU_3627), ywnE (BANAU_3565), ywjE (BANAU_3623).

[Other genes on the map]
- ytpA (BANAU_2963): lysophospholipase [K01048; EC 3.1.1.5]

[Modules complete in this genome]
- Phosphatidylethanolamine (PE) biosynthesis, PA => PS => PE (M00093)
